ADP-L-glycero-beta-D-manno-heptose biosynthesis in Sebaldella termitidis ATCC 33386

Class: Nucleotide-sugar biosynthesis. Proteins placed by automatic annotation (unreviewed entries).

Sub-pathway: ADP-L-glycero-beta-D-manno-heptose from D-glycero-beta-D-manno-heptose 7-phosphate
Step 4 of 4: ADP-glyceromanno-heptose 6-epimerase (EC 5.1.3.20). Genes: hldD (Sterm_3604, D1ARF2)
  ADP-D-glycero-beta-D-manno-heptose = ADP-L-glycero-beta-D-manno-heptose [RHEA:17577]
